Organism: Miscanthus sinensis
Source: MapMan bin assignment (PLAZA 5.0)

Genes assigned to this bin (2):
- Misin18G203600
- Misin19G208100

MapMan bin: RNA biosynthesis > RNA polymerase II-dependent transcription > transcription elongation > ELONGATOR transcription elongation complex > component ELP4
Identifier: 15.3.5.2.4
Parent bin: RNA biosynthesis > RNA polymerase II-dependent transcription > transcription elongation > ELONGATOR transcription elongation complex
